# Carbohydrate metabolism > sucrose metabolism > biosynthesis > cytosolic phosphoglucomutase

Organism: Spirodela polyrhiza
Source: MapMan bin assignment (PLAZA 5.0)

Genes assigned to this bin (1):
- Spipo15G0034300

Identifier: 3.1.2.5
Parent bin: Carbohydrate metabolism > sucrose metabolism > biosynthesis
